Fatty acid biosynthesis in Deinococcus arcticus

Class: Lipid metabolism. Proteins placed by automatic annotation (unreviewed entries).

Member: beta-ketoacyl-[acyl-carrier-protein] synthase III (EC 2.3.1.180). Genes: fabH (C8263_08135, A0A2T3W975)
  malonyl-[ACP] + acetyl-CoA + H(+) = 3-oxobutanoyl-[ACP] + CO2 + CoA [RHEA:12080]
Member: 3-oxoacyl-[acyl-carrier-protein] reductase (EC 1.1.1.100). Genes: C8263_08120 (A0A2T3W917)
  a (3R)-hydroxyacyl-[ACP] + NADP(+) = a 3-oxoacyl-[ACP] + NADPH + H(+) [RHEA:17397]
Member: beta-ketoacyl-[acyl-carrier-protein] synthase I (EC 2.3.1.41); beta-ketoacyl-[acyl-carrier-protein] synthase II (EC 2.3.1.179). Genes: fabF (C8263_08110, A0A2T3W987)
  a fatty acyl-[ACP] + malonyl-[ACP] + H(+) = a 3-oxoacyl-[ACP] + holo-[ACP] + CO2 [RHEA:22836]
  (9Z)-hexadecenoyl-[ACP] + malonyl-[ACP] + H(+) = 3-oxo-(11Z)-octadecenoyl-[ACP] + holo-[ACP] + CO2 [RHEA:55040]
Other members. Genes: acpP (C8263_08115, A0A2T3W914), accB (C8263_08335, A0A2T3W9J0)
